Organism: Calypte anna. Proteins placed by automatic annotation (unreviewed entries).

Sub-pathway: UDP-alpha-D-glucuronate from UDP-alpha-D-glucose
Step 1 of 1: UDP-glucose 6-dehydrogenase (EC 1.1.1.22). Genes: N300_04073 (A0A091HSQ2)
  UDP-alpha-D-glucose + 2 NAD(+) + H2O = UDP-alpha-D-glucuronate + 2 NADH + 3 H(+) [RHEA:23596]

Pathway: UDP-alpha-D-glucuronate biosynthesis (nucleotide-sugar biosynthesis) in Calypte anna.
